Csa13g006410 targets
Camelina sativa, PlantRegMap

Method: promoter motif matches that lie in conserved elements or pass the FunTFBS conservation filter

Targets with a functional binding site (FunTFBS) (54):
Csa00506s170, Csa00518s060, Csa01g005680, Csa01g023110, Csa02g011530, Csa02g015890, Csa02g058610, Csa02g065730, Csa02g065740, Csa03g005660, Csa03g011060, Csa03g016830, Csa03g031200, Csa04g016220, Csa04g028800, Csa05g006000, Csa06g006210, Csa06g038960, Csa07g001600, Csa08g044350, Csa08g048540, Csa08g057710, Csa09g041170, Csa10g017830, Csa11g009660,
Csa11g017880, Csa11g051780, Csa11g093770, Csa11g093780, Csa12g011360, Csa12g016610, Csa12g061480, Csa13g008780, Csa13g030810, Csa13g050260, Csa16g039540, Csa16g039930, Csa17g017320, Csa17g023630, Csa17g023640, Csa17g029140, Csa17g068080, Csa17g085770, Csa17g088370, Csa17g092940, Csa18g030680, Csa18g030690, Csa18g033090, Csa18g033210, Csa18g033220,
Csa18g036240, Csa19g053840, Csa20g038200, Csa20g046180
